# Flagellar assembly - Campylobacter rectus
KEGG pathway crx02040
Organism: Campylobacter rectus (Prokaryotes > Bacteria > Campylobacterota > Campylobacter)
The steps and any description are KEGG's general ones. This genome's genes are matched to them by orthology.
Class: Cellular Processes > Cell motility

Genes:
* fliE (CRECT_0736): flagellar proximal rod protein [K02408]
* fliF (CRECT_2082): flagellar MS-ring protein [K02409]
* fliG (CRECT_2081): flagellar motor switch protein [K02410]
* fliH (CRECT_2080): flagellar export apparatus, flagellar assembly protein FliH [K02411]
* fliI (CRECT_2278): flagellar export apparatus, flagellum-specific ATP synthase FliI [K02412; EC 7.4.2.8]
* fliK (CRECT_2374): flagellar hook-length control protein [K02414]
* fliL (CRECT_0849): flagellar basal body-associated protein [K02415]
* fliM (CRECT_0259): flagellar motor switch protein [K02416]
* fliY (CRECT_0260): flagellar motor switch protein [K02417]
* fliN (CRECT_2048): flagellar motor switch protein [K02417]
* fliP (CRECT_0841): flagellar export apparatus, flagellar biosynthetic protein FliP [K02419]
* fliQ (CRECT_0183): flagellar export apparatus, flagellar basal body protein FliQ [K02420]
* fliR (CRECT_1769): flagellar export apparatus, flagellar biosynthetic protein FliR [K02421]
* flhA (CRECT_1415): flagellar export apparatus, flagellar biosynthetic protein FlhA [K02400]
* flhB (CRECT_2008): flagellar export apparatus, flagellar biosynthetic protein FlhB [K02401]
* flgA (CRECT_1126): flagellar basal body P-ring biosynthesis protein [K02386]
* flgB (CRECT_0738): flagellar proximal rod protein [K02387]
* flgC (CRECT_0737): flagellar proximal rod protein [K02388]
* flgD (CRECT_2375): flagellar hook assembly protein [K02389]
* flgE (CRECT_2376): flagellar hook protein [K02390]
* flgE2 (CRECT_2408): flagellar hook protein, epsilonproteobacterial variant [K02390]
* flgG2 (CRECT_1076): flagellar basal body rod protein [K02391]
* flgG (CRECT_1077): flagellar basal body rod protein [K02392]
* flgH (CRECT_1156): flagellar L-ring protein [K02393]
* flgI (CRECT_1378): flagellar P-ring protein [K02394]
* CRECT_1377: putative protein possible flagellar protein FlgJ [K02395]
* flgK (CRECT_1374): flagellar hook-associated protein [K02396]
* flgL (CRECT_1294): flagellar hook-associated protein [K02397]
* flgP (CRECT_1940): LPP20 family lipoprotein [K09860]
* flgQ (CRECT_1939): flagellar-associated protein FlgQ [K24346]
* fla (CRECT_0226): flagellin [K02406]
* flaC (CRECT_1454): flagellar secreted protein [K02406]
* fliD (CRECT_1382): flagellar filament cap protein [K02407]
* fliS (CRECT_1383): flagellar protein FliS [K02422]
* motP (CRECT_0839): flagellar motor protein [K02556]
* motS (CRECT_0840): flagellar motor protein [K02557]
* rpoD (CRECT_1075): RNA polymerase sigma70 factor [K03086]
* rpoN (CRECT_1429): RNA polymerase sigma54 factor [K03092]
* fliA (CRECT_0258): RNA polymerase sigma28 factor [K02405]
